Organism: Ovis aries

Ligands in cell-cell communication lists:
ENHO: listed by ConnectomeDB2025; inferred from the human pair; PMID 28476646

Receptor: GPR19